Hopanoid biosynthesis in Prosthecobacter fusiformis

Class: Secondary metabolite biosynthesis. Proteins placed by automatic annotation (unreviewed entries).

Other members. Genes: EI77_01017 (A0A4R7STT7)
